MapMan bin: RNA biosynthesis > RNA polymerase II-dependent transcription > RNA polymerase-II assembly and nuclear import > nuclear import factor (GPN3)
Species: Fragaria vesca
Database: MapMan bin assignment (PLAZA 5.0)
Identifier: 15.3.1.5
Parent bin: RNA biosynthesis > RNA polymerase II-dependent transcription > RNA polymerase-II assembly and nuclear import

Genes assigned to this bin (1):
- FvH4_6g37261
